Organism: Sorghum bicolor
Source: MapMan bin assignment (PLAZA 5.0)

Genes assigned to this bin (1):
- LOC8056520 (syntaxin-32)

MapMan bin: Vesicle trafficking > post-Golgi trafficking > target membrane fusion > membrane fusion complexes > Qa-type SNARE components > SYP3-group component
Identifier: 22.3.5.1.1.3
Parent bin: Vesicle trafficking > post-Golgi trafficking > target membrane fusion > membrane fusion complexes > Qa-type SNARE components
